A KEGG organism pathway
Organism: Leptodesmis sichuanensis (Prokaryotes > Bacteria > Cyanobacteriota > Leptodesmis)
Genes are placed on KEGG's reference pathway by orthology. The organism may not use every step.

Reactions:
  1D-myo-Inositol 3-phosphate => myo-Inositol. 1D-myo-Inositol 3-phosphate + H2O <=> myo-Inositol + Orthophosphate (R01187, EC 3.1.3.25). Catalysed by myo-inositol-1(or 4)-monophosphatase: KIK02_19870, KIK02_21425.
  Inositol 1-phosphate => myo-Inositol. Inositol 1-phosphate + H2O <=> myo-Inositol + Orthophosphate (R01185, EC 3.1.3.25). Catalysed by myo-inositol-1(or 4)-monophosphatase: KIK02_19870, KIK02_21425.
  3-Oxopropanoate => Acetyl-CoA. 3-Oxopropanoate + CoA + NAD+ <=> Acetyl-CoA + CO2 + NADH + H+ (R00705, EC 1.2.1.18, 1.2.1.27). Catalysed by malonate-semialdehyde dehydrogenase (acetylating) / methylmalonate-semialdehyde dehydrogenase: KIK02_24790.
  3-Oxopropanoate => Acetyl-CoA. 3-Oxopropanoate + CoA + NADP+ <=> Acetyl-CoA + CO2 + NADPH + H+ (R00706, EC 1.2.1.18). Catalysed by malonate-semialdehyde dehydrogenase (acetylating) / methylmalonate-semialdehyde dehydrogenase: KIK02_24790.
  Glycerone phosphate => D-Glyceraldehyde 3-phosphate. D-Glyceraldehyde 3-phosphate <=> Glycerone phosphate (R01015, EC 5.3.1.1). Catalysed by triosephosphate isomerase (TIM): tpiA (KIK02_17990).
  myo-Inositol 4-phosphate => myo-Inositol. myo-Inositol 4-phosphate + H2O <=> myo-Inositol + Orthophosphate (R01186, EC 3.1.3.25). Catalysed by myo-inositol-1(or 4)-monophosphatase: KIK02_19870, KIK02_21425.
  Phytic acid => D-myo-Inositol 1,2,4,5,6-pentakisphosphate. Phytic acid + H2O <=> D-myo-Inositol 1,2,4,5,6-pentakisphosphate + Orthophosphate (R03371, EC 3.1.3.8). Catalysed by 3-phytase: KIK02_04785.

This pathway is Inositol phosphate metabolism - Leptodesmis sichuanensis.
KEGG pathway lsc00562
Class: Metabolism > Carbohydrate metabolism
